Cell cycle organisation > cytokinesis > cell-plate formation > phragmoplastin (DRP1)
Cardamine hirsuta, MapMan bin assignment (PLAZA 5.0)

Identifier: 13.4.2.6
Parent bin: Cell cycle organisation > cytokinesis > cell-plate formation

Genes assigned to this bin (5):
CARHR015370 CARHR139810 CARHR170510 CARHR212480 CARHR172090
